Isopentenyl diphosphate biosynthesis via DXP pathway in Streptomyces viridochromogenes DSM 40736

Class: Isoprenoid biosynthesis. Proteins placed by automatic annotation (unreviewed entries).

Sub-pathway: isopentenyl diphosphate from 1-deoxy-D-xylulose 5-phosphate
Step 1 of 6: 1-deoxy-D-xylulose-5-phosphate reductoisomerase (EC 1.1.1.267). Genes: dxr (SSQG_05742, D9WY12)
  2-C-methyl-D-erythritol 4-phosphate + NADP(+) = 1-deoxy-D-xylulose 5-phosphate + NADPH + H(+) [RHEA:13717]
Step 2 of 6: 2-C-methyl-D-erythritol 4-phosphate cytidylyltransferase (EC 2.7.7.60). Genes: ispD (SSQG_03572, D9WXK9), ispD (SSQG_02609, D9X990)
  2-C-methyl-D-erythritol 4-phosphate + CTP + H(+) = 4-CDP-2-C-methyl-D-erythritol + diphosphate [RHEA:13429]
Step 3 of 6: 4-(cytidine 5'-diphospho)-2-C-methyl-D-erythritol kinase (EC 2.7.1.148). Genes: ispE (SSQG_03235, D9XFL4)
  4-CDP-2-C-methyl-D-erythritol + ATP = 4-CDP-2-C-methyl-D-erythritol 2-phosphate + ADP + H(+) [RHEA:18437]
Step 4 of 6: 2-C-methyl-D-erythritol 2,4-cyclodiphosphate synthase (EC 4.6.1.12). Genes: ispF (SSQG_03571, D9WXK8)
  4-CDP-2-C-methyl-D-erythritol 2-phosphate = 2-C-methyl-D-erythritol 2,4-cyclic diphosphate + CMP [RHEA:23864]
Step 5 of 6: (E)-4-hydroxy-3-methylbut-2-enyl-diphosphate synthase (flavodoxin) (EC 1.17.7.3). Genes: ispG (SSQG_05744, D9WY14), ispG (SSQG_06765, D9X7G6)
  (2E)-4-hydroxy-3-methylbut-2-enyl diphosphate + oxidized [flavodoxin] + H2O + 2 H(+) = 2-C-methyl-D-erythritol 2,4-cyclic diphosphate + reduced [flavodoxin] [RHEA:43604]
Step 6 of 6: 4-hydroxy-3-methylbut-2-enyl diphosphate reductase (EC 1.17.7.4). Genes: ispH (SSQG_05125, D9XCX1)
  dimethylallyl diphosphate + 2 oxidized [2Fe-2S]-[ferredoxin] + H2O = (2E)-4-hydroxy-3-methylbut-2-enyl diphosphate + 2 reduced [2Fe-2S]-[ferredoxin] + 2 H(+) [RHEA:24825]
  isopentenyl diphosphate + 2 oxidized [2Fe-2S]-[ferredoxin] + H2O = (2E)-4-hydroxy-3-methylbut-2-enyl diphosphate + 2 reduced [2Fe-2S]-[ferredoxin] + 2 H(+) [RHEA:24488]
